One subsystem of Path2Models BMID000000140937, a genome-scale metabolic model of Phaeosphaeria nodorum (strain SN15 / ATCC MYA-4574 / FGSC 10173): 20 reactions and 18 genes.
The model assigns no subsystems; reactions are grouped by the KEGG pathway of their KEGG reaction, so a group may be only a fragment of its pathway. Arrows are two-way because the pipeline did not curate directions.

reaction | equation | compartment | EC | gene rule | PMID
succinyl-CoA:glycine C-succinyltransferase (decarboxylating) | H(+) + glycine + succinyl-CoA(5-) <=> CoA + CO(2) + 5-aminolevulinate | intracellular | 2.3.1.37 | SNOG_09357 | -
5-aminolevulinate hydro-lyase (adding 5-aminolevulinate and cyclizing; porphobilinogen-forming) | H(+) + 2 H2O + porphobilinogen(1-) <=> 2 5-aminolevulinate | intracellular | 4.2.1.24 | SNOG_04987 | -
(S)-4-Amino-5-oxopentanoate 4,5-aminomutase | 5-aminolevulinate <=> (S)-4-amino-5-oxopentanoic acid zwitterion | intracellular | 5.4.3.8 | SNOG_00213 or SNOG_13513 | -
Coproporphyrinogen:oxygen oxidoreductase(decarboxylating) | 2 H(+) + dioxygen + coproporphyrinogen III(4-) <=> 2 CO(2) + 2 H2O + protoporphyrinogen(2-) | intracellular | 1.3.3.3 | SNOG_01276 | -
Uroporphyrinogen-III carboxy-lyase | 4 H(+) + uroporphyrinogen III(8-) <=> 4 CO(2) + coproporphyrinogen III(4-) | intracellular | 4.1.1.37 | SNOG_04611 | -
Uroporphyrinogen I carboxy-lyase | 4 H(+) + uroporphyrinogen I <=> 4 CO(2) + coproporphyrinogen I | intracellular | 4.1.1.37 | SNOG_04611 | -
coproporphyrinogen-III:S-adenosyl-L-methionine oxidoreductase(decarboxylating) | 2 CO(2) + 2 5'-deoxyadenosine + protoporphyrinogen(2-) + 2 L-methionine zwitterion <=> 2 S-adenosyl-L-methionine + coproporphyrinogen III(4-) | intracellular | 1.3.99.22 | SNOG_01276 | -
S-adenosyl-L-methionine:uroporphyrin-III C-methyltransferase | H(+) + 2 S-adenosyl-L-homocysteine + dihydrosirohydrochlorin <=> 2 S-adenosyl-L-methionine + uroporphyrinogen III(8-) | intracellular | 2.1.1.107 | SNOG_00391 | -
Hydroxymethylbilane hydro-lyase(cyclizing) | H2O + uroporphyrinogen III(8-) <=> preuroporphyrinogen(8-) | intracellular | 4.2.1.75 | SNOG_03095 | -
porphobilinogen:(4-[2-carboxyethyl]-3-[carboxymethyl]pyrrol-2-yl)methyltransferase (hydrolysing) | H2O + 4 porphobilinogen(1-) <=> 4 NH4(+) + preuroporphyrinogen(8-) | intracellular | 2.5.1.61, 4.2.1.24, 4.3.1.8 | SNOG_10192 | -
protoporphyrinogen-IX:oxygen oxidoreductase | 3 hydrogen peroxide + Protoporphyrin <=> protoporphyrinogen(2-) + 3 dioxygen | intracellular | 1.3.3.4 | SNOG_09481 | -
protoporphyrinogen IX:menaquinone oxidoreductase | Protoporphyrin + 3 Menaquinol <=> protoporphyrinogen(2-) + 3 Menaquinone | intracellular | 1.3.5.3 | SNOG_09481 | -
Bilirubin beta-diglucuronide glucuronosohydrolase | bis(beta-glucosyluronate)bilirubin + 2 H2O + 3 AH2 <=> 2 D-glucopyranuronate + 3 an oxidized electron acceptor + D-Urobilinogen | intracellular | 1.-.-.-, 3.2.1.31 | SNOG_15969 | -
Cytochrome c apocytochrome-c-lyase | holocytochrome c <=> heme b + Apocytochrome c | intracellular | 4.4.1.17 | SNOG_04831 or SNOG_08294 | -
protoheme IX farnesyltransferase | H2O + heme b + Farnesyl diphosphate <=> diphosphate(3-) + ferroheme o | intracellular | 2.5.1.- | SNOG_00816 | -
R07412 | ferroheme o <=> heme a | intracellular | - | SNOG_12377 | -
L-glutamate:tRNA(Glu) ligase (AMP-forming) | ATP + L-glutamate + tRNA(Glu) <=> diphosphate(3-) + AMP + L-glutamyl-tRNA(Glu) | intracellular | 6.1.1.17, 6.1.1.24 | SNOG_16120 | -
protoheme ferro-lyase (protoporphyrin-forming) | 2 H(+) + heme b <=> Fe(2+) + Protoporphyrin | intracellular | 4.99.1.1 | SNOG_13013 | -
S-Adenosyl-L-methionine:uroporphyrin-III C-methyltransferase | H(+) + 2 H(+) + siroheme <=> Fe(2+) + sirohydrochlorin | intracellular | 4.99.1.4 | SNOG_05850 | -
S-Adenosyl-L-methionine:uroporphyrin-III C-methyltransferase | H(+) + NADH(2-) + sirohydrochlorin <=> NAD(+) + dihydrosirohydrochlorin | intracellular | 1.3.1.76, 2.1.1.107 | SNOG_05850 | -

Genes: SNOG_09357, SNOG_01276, SNOG_15969, SNOG_04831, SNOG_08294, SNOG_00816, SNOG_13013, SNOG_09481, SNOG_04611, SNOG_03095, SNOG_00391, SNOG_10192, SNOG_04987, SNOG_00213, SNOG_13513, SNOG_16120, SNOG_05850, SNOG_12377

Subsystem: Porphyrin and chlorophyll metabolism